Menaquinone biosynthesis in Candidatus Thiomargarita nelsonii

Class: Quinol/quinone metabolism. Proteins placed by automatic annotation (unreviewed entries).

Sub-pathway: menaquinol from 1,4-dihydroxy-2-naphthoate
Step 1 of 2: 1,4-dihydroxy-2-naphthoate polyprenyltransferase (EC 2.5.1.74). Genes: menA (PN36_20420, A0A0A6S2K8)
  an all-trans-polyprenyl diphosphate + 1,4-dihydroxy-2-naphthoate + H(+) = a 2-demethylmenaquinol + CO2 + diphosphate [RHEA:26478]
Step 2 of 2: demethylmenaquinone methyltransferase (EC 2.1.1.163); 2-methoxy-6-polyprenyl-1,4-benzoquinol methylase (EC 2.1.1.201). Genes: ubiE (PN36_02390, A0A0A6RVZ4), ubiE (THIOM_005703, A0A176RSI6)
  a 2-demethylmenaquinol + S-adenosyl-L-methionine = a menaquinol + S-adenosyl-L-homocysteine + H(+) [RHEA:42640]
  a 2-methoxy-6-(all-trans-polyprenyl)benzene-1,4-diol + S-adenosyl-L-methionine = a 5-methoxy-2-methyl-3-(all-trans-polyprenyl)benzene-1,4-diol + S-adenosyl-L-homocysteine + H(+) [RHEA:28286]

Not placed at a step:
Member: 2-succinyl-5-enolpyruvyl-6-hydroxy-3-cyclohexene-1-carboxylic-acid synthase (EC 2.2.1.9). Genes: menD (PN36_27550, A0A0A6P8P1)
  isochorismate + 2-oxoglutarate + H(+) = 5-enolpyruvoyl-6-hydroxy-2-succinyl-cyclohex-3-ene-1-carboxylate + CO2 [RHEA:25593]
Member: 1,4-dihydroxy-2-naphthoyl-CoA synthase (EC 4.1.3.36). Genes: menB (PN36_27545, A0A0A6S239)
  2-succinylbenzoyl-CoA + H(+) = 1,4-dihydroxy-2-naphthoyl-CoA + H2O [RHEA:26562]
Other members. Genes: THIOM_004601 (A0A176RVJ9)
